One subsystem of AGORA2 Clostridium methoxybenzovorans SR3, a genome-scale metabolic model of Clostridium methoxybenzovorans SR3, version 2.01: 11 reactions and 14 genes.

1. L-Arogenate hydro-lyase, EC 4.2.1.51
   L-Arogenate + H+ => CO2 + H2O + L-phenylalanine  (cytosol)
   Genes: g.209093.CDS.191

2. Phenylalanine Transaminase, EC 2.6.1.1, 2.6.1.42, 2.6.1.5, 2.6.1.57, 2.6.1.58, 2.6.1.9
   2-Oxoglutarate + L-phenylalanine <=> L-glutamate + keto-phenylpyruvate  (cytosol)
   Genes: g.209093.CDS.4417 or ((g.209093.CDS.4537 or g.209093.CDS.2710) and g.209093.CDS.2710)

3. 3-deoxy-D-arabino-heptulosonate 7-phosphate synthetase, EC 4.1.2.15
   D-Erythrose 4-phosphate + H2O + Phosphoenolpyruvate => 2-Dehydro-3-deoxy-D-arabino-heptonate 7-phosphate + phosphate  (cytosol)
   Genes: g.209093.CDS.1264 and g.209093.CDS.5751 and unknown gene

4. 3-dehydroquinate synthase, EC 4.2.3.4
   2-Dehydro-3-deoxy-D-arabino-heptonate 7-phosphate => 3-Dehydroquinate + phosphate  (cytosol)
   Genes: g.209093.CDS.3141

5. 3-dehydroquinate dehydratase, irreversible, EC 4.2.1.10
   3-Dehydroquinate => 3-Dehydroshikimate + H2O  (cytosol)
   Genes: g.209093.CDS.2095

6. shikimate dehydrogenase, EC 1.1.1.25
   3-Dehydroshikimate + H+ + NADPH <=> NADP+ + Shikimate  (cytosol)
   Genes: g.209093.CDS.2152

7. shikimate kinase, EC 2.7.1.71
   ATP + Shikimate => ADP + H+ + Shikimate 5-phosphate  (cytosol)
   Genes: g.209093.CDS.2975 or g.209093.CDS.6389

8. 3-phosphoshikimate 1-carboxyvinyltransferase, EC 2.5.1.19
   Phosphoenolpyruvate + Shikimate 5-phosphate <=> 5-O-(1-Carboxyvinyl)-3-phosphoshikimate + phosphate  (cytosol)
   Genes: g.209093.CDS.5715

9. chorismate synthase, EC 4.2.3.5
   5-O-(1-Carboxyvinyl)-3-phosphoshikimate => chorismate + phosphate  (cytosol)
   Genes: g.209093.CDS.1540

10. L-arogenate:2-oxoglutarate aminotransferase, EC 2.6.1.57
   L-Arogenate + Oxaloacetate <=> L-aspartate + Prephenate  (cytosol)
   Genes: g.209093.CDS.4417 or g.209093.CDS.2710

11. prephenate dehydratase, EC 4.2.1.51
   H+ + Prephenate => CO2 + H2O + keto-phenylpyruvate  (cytosol)
   Genes: g.209093.CDS.6222 or g.209093.CDS.191

Genes: g.209093.CDS.191, g.209093.CDS.1540, g.209093.CDS.1264, g.209093.CDS.5751, g.209093.CDS.3141, g.209093.CDS.2095, g.209093.CDS.4417, g.209093.CDS.2710, g.209093.CDS.4537, g.209093.CDS.6222, g.209093.CDS.5715, g.209093.CDS.2152, g.209093.CDS.2975, g.209093.CDS.6389

Subsystem: Phenylalanine metabolism